Exopolysaccharide biosynthesis - Ralstonia syzygii subsp. celebesensis
KEGG pathway rsg00543
Organism: Ralstonia syzygii subsp. celebesensis (Prokaryotes > Bacteria > Betaproteobacteria > Ralstonia)
Derived from the reference map by orthology, which does not show that the pathway is active here.
Only part of this genome's gene assignments is listed here.
Class: Metabolism > Glycan biosynthesis and metabolism

## Genes
cysE (JK151_09740): serine O-acetyltransferase [K00640; EC 2.3.1.30]
pgaC (JK151_23125): poly-beta-1,6-N-acetyl-D-glucosamine synthase [K11936; EC 2.4.1.-]
